A KEGG organism pathway
Organism: Leguminivora glycinivorella (soybean pod borer) (Eukaryotes > Animals > Insects > Lepidoptera)
Derived from the reference map by orthology, which does not show that the pathway is active here.

[Interactions and regulation (reference wiring, genes placed by orthology)]
- 125225808 [NRCAM] binds 125225808 [NRCAM].
- 125225808 [NRCAM] activates PlexB and 125237324 [ANK2]/125237585 [ANK2].
- 125237324 [ANK2]/125237585 [ANK2] binds beta-Spec/alpha-Spec.
- Fak activates Src64B.
- Src64B activates Rho1.
- NetA binds 125226098 [UNC5]/125226695 [UNC5]/125226701 [UNC5].
- 125226098 [UNC5]/125226695 [UNC5]/125226701 [UNC5] activates csw/125241865 [PTPN11].
- Src64B activates 125226098 [UNC5]/125226695 [UNC5]/125226701 [UNC5] by phosphorylation.
- Fak activates 125226098 [UNC5]/125226695 [UNC5]/125226701 [UNC5] by phosphorylation.
- sl activates D-myo-Inositol 1,4,5-trisphosphate.
- cno activates Rap1.
- PDZ-GEF activates Rap1.
- sli binds 125228615 [ROBO2]/125242229 [ROBO2]/125242300 [ROBO2].
- 125228615 [ROBO2]/125242229 [ROBO2]/125242300 [ROBO2] activates Abl.
- 125228615 [ROBO2]/125242229 [ROBO2]/125242300 [ROBO2] inhibits Akt.
- Abl inhibits arm by phosphorylation.
- Akt inhibits sgg by phosphorylation.
- sgg inhibits arm by phosphorylation.
- 125237459 [AIP3] activates Rap1.
- 125240878 [WASL] activates A2 group (A2, A1, 125230035 [ACTB_G1], 125233583 [ACTB_G1], 125233621 [ACTB_G1]).
- 125237802 [EPB41L1_2_3] binds alpha-Spec.
- Cdc42 activates IRSp53.
- IRSp53 indirectly activates A2 group.
- Pax inhibits Arf51F.
- Arf51F activates Mtl/RhoL/125233068 [RAC1].
- Lar binds Lar.
- Lar activates Liprin-alpha and the complex of ckn + CASK.
- Liprin-alpha activates Grip.
- 125234681 [LRRC4C] binds Lar.
- sns binds sns and rst/125237067 [KIRREL]/125237071 [KIRREL].
- rst/125237067 [KIRREL]/125237071 [KIRREL] activates pyd, dock, the complex of baz + par-6/125242134 [PARD6] + aPKC and CASK.
- dock indirectly activates 125240878 [WASL].
- 125240878 [WASL] indirectly activates Arpc3A group (Arpc3A, Arpc1, Arp3, Arp2, Arpc2, 125236616 [ARPC4], 125242180 [ARPC4]).
- Arpc3A group activates A2 group.
- pyd indirectly activates 125237459 [AIP3].
- 125237459 [AIP3] activates A2 group.
- sns activates pyd, dock and the complex of baz + par-6/125242134 [PARD6] + aPKC.
- rst/125237067 [KIRREL]/125237071 [KIRREL] binds sns and rst/125237067 [KIRREL]/125237071 [KIRREL].
- Rho1 group (Rho1, Mtl, RhoL, 125233068 [RAC1]) indirectly activates Fak, Pax and 125235759 [MYLK].
- Rho1 group activates Actn.
- Actn binds A2 group.
- Pkc53E indirectly activates bsk and rl.
- cno activates smash, Actn, 125224634 [SORBS1], Vinc and Cdc42.
- smash activates A2 group.
- Actn activates A2 group.
- 125224634 [SORBS1] activates A2 group.
- Vinc activates A2 group.
- CASK indirectly activates A2 group.
- vari indirectly activates A2 group.
- sl indirectly activates Calcium cation.
- sl indirectly activates rl.
- 125237802 [EPB41L1_2_3] indirectly activates A2 group.
- drk indirectly activates Pi3K21B/Pi3K92E.
- Pi3K21B/Pi3K92E indirectly activates Akt.
- Vav indirectly activates sl.
- Pi3K21B/Pi3K92E indirectly activates Pdk1.
- Pdk1 indirectly activates Akt.

[Genes]
- 125225808: neuroglian [K06756]
- 125237324: putative leucine-rich repeat-containing protein DDB_G0290503 [K09255]
- 125237585: ankyrin-2-like [K09255]
- alpha-Spec (125240901): LOW QUALITY PROTEIN: spectrin alpha chain-like [K06114]
- beta-Spec (125235280): spectrin beta chain [K06115]
- 125230035: actin, muscle-type A2-like [K05692]
- A2 (125230036): actin, muscle-type A2 [K05692]
- 125233583: actin-5C [K05692]
- 125233621: actin, cytoplasmic A3a [K05692]
- A1 (125242391): actin, muscle [K05692]
- PlexB (125227174): plexin-B [K06820]
- Tua3 (125226405): tubulin alpha-8 chain-like isoform X1 [K07374]
- 125229522: tubulin alpha chain-like [K07374]
- 125230450: tubulin alpha-1 chain-like [K07374]
- Tua1 (125237361): LOW QUALITY PROTEIN: tubulin alpha chain-like [K07374]
- 125240537: tubulin alpha-1 chain-like [K07374]
- 125241013: tubulin alpha chain-like [K07374]
- 125237421: tubulin beta chain [K07375]
- 125237789: tubulin beta chain-like isoform X1 [K07375]
- 125238009: LOW QUALITY PROTEIN: tubulin beta-1 chain-like [K07375]
- 125238049: tubulin beta-1 chain-like [K07375]
- 125239142: tubulin beta chain-like [K07375]
- 125239294: tubulin beta-2 chain-like [K07375]
- 125240996: tubulin beta-4B chain-like [K07375]
- 125241417: tubulin beta chain-like [K07375]
- 125241720: tubulin beta chain-like [K07375]
- Cad96Ca (125242653): tyrosine kinase receptor Cad96Ca [K04362; EC 2.7.10.1]
- 125237802: protein 4.1 homolog isoform X1 [K23961]
- 125232310: LOW QUALITY PROTEIN: hemicentin-2-like [K06491]
- Fas2 (125235140): fasciclin-2 isoform X1 [K06491]
- 125235162: fasciclin-2-like isoform X1 [K06491]
- Appl (125235229): amyloid-beta-like protein [K04520]
- Nrx-IV (125242519): neurexin-4 isoform X1 [K07380]
- shaker (125241841): LOW QUALITY PROTEIN: potassium voltage-gated channel protein Shaker [K04874]
- NetA (125231852): LOW QUALITY PROTEIN: netrin-B-like [K06843]
- Fak (125237913): LOW QUALITY PROTEIN: focal adhesion kinase 1 [K05725; EC 2.7.10.2]
- Src64B (125231661): tyrosine-protein kinase Src64B isoform X1 [K05704; EC 2.7.10.2]
- Rho1 (125234376): ras-like GTP-binding protein Rho1 isoform X1 [K04513]
- Cdc42 (125240967): cdc42 homolog [K04393]
- 125233068: ras-related C3 botulinum toxin substrate 2 [K04392]
- Mtl (125240148): ras-related C3 botulinum toxin substrate 1 [K04392]
- RhoL (125240893): ras-like GTP-binding protein RhoL [K04392]
- sl (125241844): LOW QUALITY PROTEIN: 1-phosphatidylinositol 4,5-bisphosphate phosphodiesterase gamma-1-like [K01116; EC 3.1.4.11]
- 125226098: LOW QUALITY PROTEIN: netrin receptor UNC5C-like [K07521]
- 125226695: LOW QUALITY PROTEIN: netrin receptor unc-5-like [K07521]
- 125226701: netrin receptor UNC5C-like isoform X1 [K07521]
- csw (125228768): tyrosine-protein phosphatase non-receptor type 11 [K07293; EC 3.1.3.48]
- 125241865: tyrosine-protein phosphatase corkscrew-like [K07293; EC 3.1.3.48]
- sli (125239966): protein slit [K06839]
- 125228615: roundabout homolog 1-like [K06754]
- 125242229: LOW QUALITY PROTEIN: protogenin-like [K06754]
- 125242300: LOW QUALITY PROTEIN: roundabout homolog 3-like [K06754]
- Abl (125240789): tyrosine-protein kinase Abl [K06619; EC 2.7.10.2]
- Akt (125235255): RAC serine/threonine-protein kinase [K04456; EC 2.7.11.1]
- sgg (125235191): glycogen synthase kinase-3 beta isoform X1 [K03083; EC 2.7.11.26]
- arm (125227827): LOW QUALITY PROTEIN: armadillo segment polarity protein [K02105]
- 125227349: CDK5 and ABL1 enzyme substrate 2 [K28621]
- sns (125237073): nephrin isoform X1 [K24496]
- 125240878: LOW QUALITY PROTEIN: neural Wiskott-Aldrich syndrome protein-like [K23612]
- zip (125233313): myosin heavy chain, non-muscle isoform X1 [K10352]
- sqh (125236613): myosin regulatory light chain sqh [K12757]
- 125238030: myosin regulatory light chain, smooth muscle-like [K12757]
- Mlc-c (125231729): myosin-2 essential light chain isoform X1 [K12751]
- IRSp53 (125233499): uncharacterized protein LOC125233499 isoform X1 [K05627]
- Pax (125228409): paxillin isoform X1 [K05760]
- Arf51F (125225883): ADP-ribosylation factor 6 [K07941]
- rst (125236980): irregular chiasm C-roughest protein-like [K25874]
- 125237067: irregular chiasm C-roughest protein-like [K25874]
- 125237071: irregular chiasm C-roughest protein-like isoform X1 [K25874]
- pyd (125235174): LOW QUALITY PROTEIN: tight junction protein ZO-1-like [K05701]
- 125237459: membrane-associated guanylate kinase, WW and PDZ domain-containing protein 1-like isoform X1 [K05631]
- dock (125227291): cytoplasmic protein NCK1 [K19862]
- Arp2 (125237151): actin-related protein 2 isoform X1 [K17260]
- Arp3 (125234362): actin-related protein 3 [K18584]
- Arpc1 (125231561): actin-related protein 2/3 complex subunit 1A-B [K05757]
- Arpc2 (125231145): probable actin-related protein 2/3 complex subunit 2 [K05758]
- Arpc3A (125236285): actin-related protein 2/3 complex subunit 3-like [K05756]
- 125236616: actin-related protein 2/3 complex subunit 4-like [K05755]
- 125242180: actin-related protein 2/3 complex subunit 4 [K05755]
- baz (125227891): partitioning defective 3 homolog isoform X1 [K04237]
- par-6 (125237786): partitioning defective protein 6-like [K06093]
- 125242134: partitioning defective protein 6-like [K06093]
- aPKC (125230890): atypical protein kinase C isoform X1 [K06069; EC 2.7.11.13]
- CASK (125240834): LOW QUALITY PROTEIN: peripheral plasma membrane protein CASK [K06103; EC 2.7.11.1]
- Pkc53E (125230182): protein kinase C, brain isozyme [K02677; EC 2.7.11.13]
- bsk (125230949): stress-activated protein kinase JNK isoform X1 [K04440; EC 2.7.11.24]
- rl (125228352): mitogen-activated protein kinase ERK-A isoform X1 [K04371; EC 2.7.11.24]
- 125235759: probable serine/threonine-protein kinase fhkE isoform X1 [K00907; EC 2.7.11.18]
- Actn (125235126): alpha-actinin, sarcomeric isoform X1 [K05699]
- vap (125233802): ras GTPase-activating protein 1 [K04352]
- Csk (125234276): tyrosine-protein kinase CSK isoform X1 [K05728; EC 2.7.10.4]
- Pi3K92E (125227741): phosphatidylinositol 4,5-bisphosphate 3-kinase catalytic subunit delta isoform isoform X1 [K00922; EC 2.7.1.153]
- Pi3K21B (125226511): phosphatidylinositol 3-kinase regulatory subunit gamma [K02649]
- drk (125233175): growth factor receptor-bound protein 2 [K04364]
- Pdk1 (125231568): 3-phosphoinositide-dependent protein kinase 1 isoform X1 [K06276; EC 2.7.11.1]
- mys (125227946): integrin beta-PS [K05719]
- 125233357: integrin beta-PS-like [K05719]
- cno (125226430): uncharacterized protein LOC125226430 [K05702]
- PDZ-GEF (125232504): rap guanine nucleotide exchange factor 2 [K08018]
- Rap1 (125242316): ras-related protein Rap-1b [K04353]
- Patj (125225575): patj homolog [K06095]
- 125232454: patj homolog [K06095]
- 125236457: LOW QUALITY PROTEIN: uncharacterized protein LOC125236457 [K06095]
- Lar (125231646): tyrosine-protein phosphatase Lar isoform X1 [K05695; EC 3.1.3.48]
- 125234681: uncharacterized protein LOC125234681 [K07523]
- 125226802: LOW QUALITY PROTEIN: neuroligin-1-like [K07378]
- 125227320: neuroligin-1-like [K07378]
- 125240703: neuroligin-4, Y-linked-like [K07378]
- Nlg3 (125240881): neuroligin-4, Y-linked-like [K07378]
- 125241499: uncharacterized protein LOC125241499 [K07378]
- 125241555: neuroligin-4, Y-linked-like [K07378]
- Liprin-alpha (125229794): LOW QUALITY PROTEIN: liprin-alpha-1-like [K26226]
- Grip (125225980): glutamate receptor-interacting protein 2 [K20251]
- ckn (125233140): caskin-2 isoform X1 [K21952]
- mim (125239781): protein MTSS 1 isoform X1 [K20128]
- smash (125227825): uncharacterized protein LOC125227825 isoform X1 [K06084]
- 125224634: uncharacterized protein LOC125224634 [K06086]
- Vinc (125237399): LOW QUALITY PROTEIN: vinculin [K05700]
- vari (125226984): protein PALS2 isoform X1 [K28619]
- Vav (125240623): protein vav isoform X1 [K05730]
- Arr2 (125226660): LOW QUALITY PROTEIN: arrestin homolog [K13805]
- Dsor1 (125233870): dual specificity mitogen-activated protein kinase kinase dSOR1 [K04368; EC 2.7.12.2]
- 125228817: TNF receptor-associated factor 4-like [K03175; EC 2.3.2.27]

The pathway described above: IgSF CAM signaling - Leguminivora glycinivorella (soybean pod borer)
KEGG pathway lgly04517
